Histidine metabolism in Brucella microti (strain CCM 4915)
Subsystem of Path2Models BMID000000141273, a genome-scale metabolic model of Brucella microti (strain CCM 4915). It holds 21 reactions and 38 genes.
The model assigns no subsystems; reactions are grouped by the KEGG pathway of their KEGG reaction, so a group may be only a fragment of its pathway. Arrows are two-way because the pipeline did not curate directions.

1. 4-imidazolone-5-propanoate amidohydrolase, EC 3.5.2.7
   H(+) + H2O + 4-Imidazolone-5-propanoate <=> H(+) + N-formimidoyl-L-glutamate(1-)  (intracellular)
   Genes: BMI_II923 or MetaCyc_GJUE_3125_MONOMER

2. N-Formimino-L-glutamate formiminohydrolase, EC 3.5.3.8
   H2O + N-formimidoyl-L-glutamate(1-) <=> formamide + L-glutamate  (intracellular)
   Genes: BMI_II925 or MetaCyc_GJUE_2248_MONOMER or MetaCyc_GJUE_3127_MONOMER

3. 5-Amino-2-oxopentanoate:2-oxoglutarate aminotransferase, EC 2.6.1.9
   3-(imidazol-4-yl)-2-oxopropyl phosphate(2-) + L-glutamate <=> L-histidinol phosphate(1-) + 2-oxoglutarate  (intracellular)
   Genes: BMI_I2010 or BMI_I634 or MetaCyc_GJUE_632_MONOMER or MetaCyc_GJUE_2006_MONOMER

4. R00270
   H(+) + H2O + 4-oxoglutaramate <=> H(+) + NH4(+) + 2-oxoglutarate  (intracellular)

5. L-histidine ammonia-lyase (urocanate-forming), EC 4.3.1.3
   NH4(+) + trans-urocanate <=> L-histidine zwitterion  (intracellular)
   Genes: BMI_II924 or MetaCyc_GJUE_3126_MONOMER

6. L-histidinal:NAD+ oxidoreductase, EC 1.1.1.23
   H2O + L-histidinal + NAD(+) <=> 2 H(+) + NADH(2-) + L-histidine zwitterion  (intracellular)
   Genes: BMI_I256 or MetaCyc_GJUE_256_MONOMER

7. S-adenosyl-L-methionine:L-histidine N-methyltransferase, EC 2.1.1.-
   H(+) + S-adenosyl-L-homocysteine + N(pros)-methyl-L-histidine <=> L-histidine zwitterion + S-adenosyl-L-methionine  (intracellular)
   Genes: BMI_I1603

8. Imidazole acetaldehyde:NAD+ oxidoreductase, EC 1.2.1.3
   2 H(+) + NADH(2-) + imidazole-4-acetate <=> imidazole-4-acetaldehyde + H2O + NAD(+)  (intracellular)
   Genes: BMI_I206 or BMI_I213 or BMI_II1007 or BMI_II669 or BMI_II902

9. L-Histidinol:NAD+ oxidoreductase, EC 1.1.1.23
   H(+) + NADH(2-) + L-histidinal <=> L-histidinol(1+) + NAD(+)  (intracellular)
   Genes: BMI_I256 or MetaCyc_GJUE_256_MONOMER

10. L-Histidinol-phosphate phosphohydrolase, EC 3.1.3.15
   L-histidinol(1+) + phosphate <=> L-histidinol phosphate(1-) + H2O  (intracellular)
   Genes: MetaCyc_GJUE_2099_MONOMER

11. N-Formimino-L-glutamate iminohydrolase, EC 3.5.3.13
   H2O + N-formimidoyl-L-glutamate(1-) <=> N-formyl-L-glutamate(2-) + NH4(+)  (intracellular)
   Genes: MetaCyc_GJUE_3124_MONOMER

12. N-Formyl-L-glutamate amidohydrolase, EC 3.5.1.68
   formate + L-glutamate <=> N-formyl-L-glutamate(2-) + H2O  (intracellular)
   Genes: MetaCyc_GJUE_3127_MONOMER

13. R04558, EC 2.4.2.-, 4.1.3.-
   H(+) + D-erythro-1-(imidazol-4-yl)glycerol 3-phosphate(2-) + 5-amino-1-(5-phospho-D-ribosyl)imidazole-4-carboxamide(2-) + L-glutamate <=> 5-[(5-phospho-1-deoxy-D-ribulos-1-ylimino)methylamino]-1-(5-phospho-D-ribosyl)imidazole-4-carboxamide + L-glutamine zwitterion  (intracellular)
   Genes: BMI_I2107 or BMI_I2105 or MetaCyc_GJUE_2101_MONOMER or MetaCyc_GJUE_2103_MONOMER

14. N-(5'-Phospho-D-ribosylformimino)-5-amino-1- (5''-phospho-D-ribosyl)-4-imidazolecarboxamide ketol-isomerase, EC 5.3.1.16
   1-(5-phospho-D-ribosyl)-5-[(5-phospho-D-ribosylamino)methylideneamino]imidazole-4-carboxamide(4-) <=> 5-[(5-phospho-1-deoxy-D-ribulos-1-ylimino)methylamino]-1-(5-phospho-D-ribosyl)imidazole-4-carboxamide  (intracellular)
   Genes: BMI_I2106 or MetaCyc_GJUE_2102_MONOMER

15. 5-Formiminotetrahydrofolate:L-glutamate N-formiminotransferase, EC 2.1.2.5, 4.3.1.4
   L-glutamate + 5-formimidoyltetrahydrofolate(2-) <=> N-formimidoyl-L-glutamate(1-) + (6S)-5,6,7,8-tetrahydrofolate  (intracellular)
   Genes: BMI_II925

16. 4,5-Dihydro-4-oxo-5-imidazolepropanoate hydro-lyase, EC 4.2.1.49
   H(+) + 4-Imidazolone-5-propanoate <=> H(+) + H2O + trans-urocanate  (intracellular)
   Genes: BMI_II926 or MetaCyc_GJUE_3128_MONOMER

17. 1-(5-phospho-D-ribosyl)-ATP:diphosphate phospho-alpha-D-ribosyl-transferase, EC 2.4.2.17
   ATP + 5-phosphoribosyl diphosphate <=> diphosphate(3-) + 1-(5-phospho-D-ribosyl)-ATP  (intracellular)
   Genes: BMI_II185 or BMI_II186 or MetaCyc_GJUE_2387_MONOMER or MetaCyc_GJUE_2388_MONOMER

18. Phosphoribosyl-ATP pyrophosphohydrolase, EC 3.6.1.31
   H(+) + diphosphate(3-) + 1-(5-phosphoribosyl)-5'-AMP <=> 1-(5-phospho-D-ribosyl)-ATP + H2O  (intracellular)
   Genes: BMI_I2108 or MetaCyc_GJUE_2104_MONOMER

19. D-erythro-1-(Imidazol-4-yl)glycerol 3-phosphate hydro-lyase, EC 4.2.1.19
   3-(imidazol-4-yl)-2-oxopropyl phosphate(2-) + H2O <=> D-erythro-1-(imidazol-4-yl)glycerol 3-phosphate(2-)  (intracellular)
   Genes: BMI_I2103 or MetaCyc_GJUE_2099_MONOMER

20. 1-(5-phospho-D-ribosyl)-AMP 1,6-hydrolase, EC 3.5.4.19
   1-(5-phospho-D-ribosyl)-5-[(5-phospho-D-ribosylamino)methylideneamino]imidazole-4-carboxamide(4-) <=> 1-(5-phosphoribosyl)-5'-AMP + H2O  (intracellular)
   Genes: BMI_I1083 or MetaCyc_GJUE_1082_MONOMER

21. R04282
   H(+) + H2O + 4-Imidazolone-5-propanoate <=> H(+) + formyl-isoglutamine  (intracellular)